Pathway: Pentose phosphate pathway - Candidatus Velamenicoccus archaeovorus
KEGG pathway vai00030
Organism: Candidatus Velamenicoccus archaeovorus (Prokaryotes > Bacteria > Omnitrophota > Velamenicoccus)
Genes are placed on KEGG's reference pathway by orthology. The organism may not use every step.
Only part of this genome's gene assignments is listed here.
Class: Metabolism > Carbohydrate metabolism

## Pentose phosphate pathway, non-oxidative phase, fructose-6P => ribose-5P (module M00007, complete in this genome)
Step 1: D-Fructose 6-phosphate + D-Glyceraldehyde 3-phosphate <=> D-Erythrose 4-phosphate + D-Xylulose 5-phosphate (R01067, EC 2.2.1.1). Catalysed by transketolase: BU251_00590, BU251_00595, BU251_02220, BU251_02225.
Step 2: D-Erythrose 4-phosphate + D-Fructose 6-phosphate <=> Sedoheptulose 7-phosphate + D-Glyceraldehyde 3-phosphate. Sedoheptulose 7-phosphate + D-Glyceraldehyde 3-phosphate <=> D-Erythrose 4-phosphate + D-Fructose 6-phosphate (R08575, EC 2.2.1.2). Catalysed by transaldolase: BU251_06585.
Step 3: Sedoheptulose 7-phosphate + D-Glyceraldehyde 3-phosphate <=> D-Ribose 5-phosphate + D-Xylulose 5-phosphate (R01641, EC 2.2.1.1). Catalysed by transketolase: BU251_00590, BU251_00595, BU251_02220, BU251_02225.
Step 4: D-Xylulose 5-phosphate <=> D-Ribulose 5-phosphate. D-Ribulose 5-phosphate <=> D-Xylulose 5-phosphate (R01529, EC 5.1.3.1). Catalysed by ribulose-phosphate 3-epimerase: BU251_05535.
Step 5: D-Ribulose 5-phosphate <=> D-Ribose 5-phosphate. D-Ribose 5-phosphate <=> D-Ribulose 5-phosphate (R01056, EC 5.3.1.6). Catalysed by ribose 5-phosphate isomerase B: BU251_07215.

## Pentose phosphate pathway (Pentose phosphate cycle) (module M00004, partly present)
Step 1: beta-D-Glucose 6-phosphate => D-Glucono-1,5-lactone 6-phosphate. Reaction R02736 or R10907.
Step 2: D-Glucono-1,5-lactone 6-phosphate => 6-Phospho-D-gluconate. Reaction R02035.
Step 3: 6-Phospho-D-gluconate => D-Ribulose 5-phosphate. Reaction R01528 or R10221.
Step 4: D-Ribulose 5-phosphate <=> D-Xylulose 5-phosphate. Reaction R01529 (BU251_05535), as in step 4 of module M00007.
Step 5: From the product of step 3: D-Ribulose 5-phosphate <=> D-Ribose 5-phosphate. Reaction R01056 (BU251_07215), as in step 5 of module M00007.
Step 6: D-Ribose 5-phosphate + D-Xylulose 5-phosphate <=> Sedoheptulose 7-phosphate + D-Glyceraldehyde 3-phosphate. Reaction R01641 (BU251_00590, BU251_00595, BU251_02220, BU251_02225), as in step 3 of module M00007.
Step 7: Sedoheptulose 7-phosphate + D-Glyceraldehyde 3-phosphate <=> D-Erythrose 4-phosphate + D-Fructose 6-phosphate. Reaction R08575 (BU251_06585), as in step 2 of module M00007.
Step 8: D-Erythrose 4-phosphate + D-Xylulose 5-phosphate <=> D-Fructose 6-phosphate + D-Glyceraldehyde 3-phosphate. Reaction R01067 (BU251_00590, BU251_00595, BU251_02220, BU251_02225), as in step 1 of module M00007.
Step 9: D-Fructose 6-phosphate <=> alpha-D-Glucose 6-phosphate. alpha-D-Glucose 6-phosphate <=> D-Fructose 6-phosphate (R13199, EC 5.3.1.9). Catalysed by glucose-6-phosphate isomerase: BU251_06840.
Step 10: alpha-D-Glucose 6-phosphate <=> beta-D-Glucose 6-phosphate (R02739, EC 5.3.1.9). Catalysed by glucose-6-phosphate isomerase: BU251_06840.

## Formaldehyde assimilation, ribulose monophosphate pathway (module M00345, partly present)
Step 1: D-Ribulose 5-phosphate + Formaldehyde <=> D-arabino-Hex-3-ulose 6-phosphate. Reaction R05338.
Step 2: D-arabino-Hex-3-ulose 6-phosphate <=> D-Fructose 6-phosphate. Reaction R05339.
Step 3: D-Fructose 6-phosphate => D-Fructose 1,6-bisphosphate. ATP + D-Fructose 6-phosphate <=> ADP + D-Fructose 1,6-bisphosphate (R00756, EC 2.7.1.11). Catalysed by 6-phosphofructokinase 1: BU251_00905; ATP-dependent phosphofructokinase / diphosphate-dependent phosphofructokinase: BU251_03785.
Step 4: D-Fructose 1,6-bisphosphate <=> D-Glyceraldehyde 3-phosphate. D-Fructose 1,6-bisphosphate <=> Glycerone phosphate + D-Glyceraldehyde 3-phosphate (R01068, EC 4.1.2.13). Catalysed by fructose-bisphosphate aldolase, class II: BU251_00910.

## Further reactions
* D-Ribose 5-phosphate <=> 5-Phospho-alpha-D-ribose 1-diphosphate. ATP + D-Ribose 5-phosphate <=> AMP + 5-Phospho-alpha-D-ribose 1-diphosphate (R01049, EC 2.7.6.1). Catalysed by ribose-phosphate pyrophosphokinase: BU251_00625.
* D-Fructose 6-phosphate <=> D-Fructose 1,6-bisphosphate. Diphosphate + D-Fructose 6-phosphate <=> Orthophosphate + D-Fructose 1,6-bisphosphate (R00764, EC 2.7.1.90). Catalysed by ATP-dependent phosphofructokinase / diphosphate-dependent phosphofructokinase: BU251_03785.
* alpha-D-Glucose 6-phosphate <=> beta-D-Fructose 6-phosphate (R02740, EC 5.3.1.9). Catalysed by glucose-6-phosphate isomerase: BU251_06840.

## Modules complete in this genome
* PRPP biosynthesis, ribose-5P => PRPP (M00005)
* Pentose phosphate pathway, non-oxidative phase, fructose-6P => ribose-5P (M00007)
